Organism: Cellulomonas composti. Proteins placed by automatic annotation (unreviewed entries).

Sub-pathway: 1-deoxy-D-xylulose 5-phosphate from D-glyceraldehyde 3-phosphate and pyruvate
Step 1 of 1: 1-deoxy-D-xylulose-5-phosphate synthase (EC 2.2.1.7). Genes: dxs2 (CCO02nite_04160, A0A511J6Z8)
  D-glyceraldehyde 3-phosphate + pyruvate + H(+) = 1-deoxy-D-xylulose 5-phosphate + CO2 [RHEA:12605]

Pathway: 1-deoxy-D-xylulose 5-phosphate biosynthesis (metabolic intermediate biosynthesis) in Cellulomonas composti.
